Isoleucine, leucine, valine biosynthesis in Liberibacter crescens BT-1

Genome GCF_000325745.1 (Alphaproteobacteria); 2 of 11 orthologous groups present.

- IlvC, Ketol-acid reductoisomerase (COG0059; EC 1.1.1.86): B488_RS00680 (WP_015272556.1, 339 aa)
- AspB, Alanine aminotransferase (COG0436; EC 2.6.1.2): B488_RS02150 (WP_015272860.1, 397 aa), B488_RS05620 (WP_015273572.1, 400 aa)
Not found in this genome: IlvA (COG1171), IlvB (COG0028), IlvH (COG0440), IlvD (COG0129), LeuA (COG0119), LeuC (COG0065), LeuD (COG0066), IlvE (COG0115), TyrB (COG1448)
